One subsystem of Gut microbiome atlas model msp_1150, a genome-scale metabolic model of unclassified Ruminococcaceae (metagenomic species pangenome msp_1150): 154 reactions.
The model file names no subsystems; reactions are grouped by the subsystem or pathway that their identifiers have in BiGG, VMH, KEGG or MetaCyc, so a group may be only a fragment of its pathway.

1. t_Cl
   Cl- [boundary] <=> Cl- [cytosol]

2. t_Sulfate
   Sulfate [boundary] <=> Sulfate [cytosol]

3. t_Cu2+
   Cu2+ [boundary] <=> Cu2+ [cytosol]

4. t_Mg
   Mg [boundary] <=> Mg [cytosol]

5. t_Ca2+
   Ca2+ [boundary] <=> Ca2+ [cytosol]

6. t_NH3
   NH3 [boundary] <=> NH3 [cytosol]

7. t_H2O
   H2O [boundary] <=> H2O [cytosol]

8. t_Biomass
   Biomass [boundary] <=> Biomass [cytosol]

9. t_Butyrate
   Butyrate [boundary] <=> Butyrate [cytosol]

10. t_D-Lactate
   D-Lactate [boundary] <=> D-Lactate [cytosol]

11. t_Ethanol
   Ethanol [boundary] <=> Ethanol [cytosol]

12. t_Formate
   Formate [boundary] <=> Formate [cytosol]

13. t_H2
   H2 [boundary] <=> H2 [cytosol]

14. t_Nitrite
   Nitrite [boundary] <=> Nitrite [cytosol]

15. t_Phosphate
   Phosphate [boundary] <=> Phosphate [cytosol]

16. t_Propionate
   Propionate [boundary] <=> Propionate [cytosol]

17. t_O2
   O2 [boundary] <=> O2 [cytosol]

18. t_D-Glucose
   D-Glucose [boundary] <=> D-Glucose [cytosol]

19. t_CO2
   CO2 [boundary] <=> CO2 [cytosol]

20. t_Acetate
   Acetate [boundary] <=> Acetate [cytosol]

21. t_Succinate
   Succinate [boundary] <=> Succinate [cytosol]

22. t_H2S
   H2S [boundary] <=> H2S [cytosol]

23. t_Fe2
   Fe2+ [boundary] <=> Fe2+ [cytosol]

24. t_fe3
   fe3 [boundary] <=> fe3 [cytosol]

25. t_Acetaldehyde
   Acetaldehyde [boundary] <=> Acetaldehyde [cytosol]

26. t_Adenosine
   Adenosine [boundary] <=> Adenosine [cytosol]

27. t_AMP
   AMP [boundary] <=> AMP [cytosol]

28. t_Amylotriose
   Amylotriose [boundary] <=> Amylotriose [cytosol]

29. t_BIOT
   BIOT [boundary] <=> BIOT [cytosol]

30. t_Choline
   Choline [boundary] <=> Choline [cytosol]

31. t_Cytidine
   Cytidine [boundary] <=> Cytidine [cytosol]

32. t_Cytosine
   Cytosine [boundary] <=> Cytosine [cytosol]

33. t_DAlanine
   D-Alanine [boundary] <=> D-Alanine [cytosol]

34. t_Deoxyadenosine
   Deoxyadenosine [boundary] <=> Deoxyadenosine [cytosol]

35. t_Deoxycytidine
   Deoxycytidine [boundary] <=> Deoxycytidine [cytosol]

36. t_Deoxyguanosine
   Deoxyguanosine [boundary] <=> Deoxyguanosine [cytosol]

37. t_Deoxyinosine
   Deoxyinosine [boundary] <=> Deoxyinosine [cytosol]

38. t_Deoxyuridine
   Deoxyuridine [boundary] <=> Deoxyuridine [cytosol]

39. t_DRibose
   D-Ribose [boundary] <=> D-Ribose [cytosol]

40. t_DSerine
   D-Serine [boundary] <=> D-Serine [cytosol]

41. t_Glycerol
   Glycerol [boundary] <=> Glycerol [cytosol]

42. t_GSH
   GSH [boundary] <=> GSH [cytosol]

43. t_Guanine
   Guanine [boundary] <=> Guanine [cytosol]

44. t_H2S2O3
   H2S2O3 [boundary] <=> H2S2O3 [cytosol]

45. t_Heme
   Heme [boundary] <=> Heme [cytosol]

46. t_Homocysteine
   Homocysteine [boundary] <=> Homocysteine [cytosol]

47. t_HYXN
   HYXN [boundary] <=> HYXN [cytosol]

48. t_Inosine
   Inosine [boundary] <=> Inosine [cytosol]

49. t_LACT
   LACT [boundary] <=> LACT [cytosol]

50. t_LAlanine
   L-Alanine [boundary] <=> L-Alanine [cytosol]

51. t_LArabinose
   L-Arabinose [boundary] <=> L-Arabinose [cytosol]

52. t_LArginine
   L-Arginine [boundary] <=> L-Arginine [cytosol]

53. t_LAsparagine
   L-Asparagine [boundary] <=> L-Asparagine [cytosol]

54. t_LAspartate
   L-Aspartate [boundary] <=> L-Aspartate [cytosol]

55. t_LCysteine
   L-Cysteine [boundary] <=> L-Cysteine [cytosol]

56. t_LGlutamate
   L-Glutamate [boundary] <=> L-Glutamate [cytosol]

57. t_LGlutamine
   L-Glutamine [boundary] <=> L-Glutamine [cytosol]

58. t_LHistidine
   L-Histidine [boundary] <=> L-Histidine [cytosol]

59. t_LInositol
   L-Inositol [boundary] <=> L-Inositol [cytosol]

60. t_LIsoleucine
   L-Isoleucine [boundary] <=> L-Isoleucine [cytosol]

61. t_LLeucine
   L-Leucine [boundary] <=> L-Leucine [cytosol]

62. t_LLysine
   L-Lysine [boundary] <=> L-Lysine [cytosol]

63. t_LMethionine
   L-Methionine [boundary] <=> L-Methionine [cytosol]

64. t_LPhenylalanine
   L-Phenylalanine [boundary] <=> L-Phenylalanine [cytosol]

65. t_LThreonine
   L-Threonine [boundary] <=> L-Threonine [cytosol]

66. t_LTryptophan
   L-Tryptophan [boundary] <=> L-Tryptophan [cytosol]

67. t_LTyrosine
   L-Tyrosine [boundary] <=> L-Tyrosine [cytosol]

68. t_LValine
   L-Valine [boundary] <=> L-Valine [cytosol]

69. t_Maltose
   Maltose [boundary] <=> Maltose [cytosol]

70. t_Niacin
   Niacin [boundary] <=> Niacin [cytosol]

71. t_Ornithine
   Ornithine [boundary] <=> Ornithine [cytosol]

72. t_PPi
   PPi [boundary] <=> PPi [cytosol]

73. t_Pyridoxol
   Pyridoxol [boundary] <=> Pyridoxol [cytosol]

74. t_XAN
   XAN [boundary] <=> XAN [cytosol]

75. t_(R)3Hydroxybutanoate
   (R)-3-Hydroxybutanoate [boundary] <=> (R)-3-Hydroxybutanoate [cytosol]

76. t_5Deoxyadenosine
   5'-Deoxyadenosine [boundary] <=> 5'-Deoxyadenosine [cytosol]

77. t_Acetoacetate
   Acetoacetate [boundary] <=> Acetoacetate [cytosol]

78. t_Calomide
   Calomide [boundary] <=> Calomide [cytosol]

79. t_Cbl
   Cbl [boundary] <=> Cbl [cytosol]

80. t_Citrate
   Citrate [boundary] <=> Citrate [cytosol]

81. t_CysGly
   Cys-Gly [boundary] <=> Cys-Gly [cytosol]

82. t_Glycine
   Glycine [boundary] <=> Glycine [cytosol]

83. t_Glycolaldehyde
   Glycolaldehyde [boundary] <=> Glycolaldehyde [cytosol]

84. t_LProline
   L-Proline [boundary] <=> L-Proline [cytosol]

85. t_Maltohexaose
   Maltohexaose [boundary] <=> Maltohexaose [cytosol]

86. t_Methanol
   Methanol [boundary] <=> Methanol [cytosol]

87. t_NAcetylDglucosamine
   N-Acetyl-D-glucosamine [boundary] <=> N-Acetyl-D-glucosamine [cytosol]

88. t_PM
   PM [boundary] <=> PM [cytosol]

89. t_Putrescine
   Putrescine [boundary] <=> Putrescine [cytosol]

90. t_Pyridoxal
   Pyridoxal [boundary] <=> Pyridoxal [cytosol]

91. t_Riboflavin
   Riboflavin [boundary] <=> Riboflavin [cytosol]

92. t_Sorbitol
   Sorbitol [boundary] <=> Sorbitol [cytosol]

93. t_Spermidine
   Spermidine [boundary] <=> Spermidine [cytosol]

94. t_Sucrose
   Sucrose [boundary] <=> Sucrose [cytosol]

95. t_Taurine
   Taurine [boundary] <=> Taurine [cytosol]

96. t_Thiamin
   Thiamin [boundary] <=> Thiamin [cytosol]

97. t_Thymidine
   Thymidine [boundary] <=> Thymidine [cytosol]

98. t_Thyminose
   Thyminose [boundary] <=> Thyminose [cytosol]

99. t_TRHL
   TRHL [boundary] <=> TRHL [cytosol]

100. t_Uracil
   Uracil [boundary] <=> Uracil [cytosol]

101. t_Uridine
   Uridine [boundary] <=> Uridine [cytosol]

102. t_Mn2+
   Mn2+ [boundary] <=> Mn2+ [cytosol]

103. t_Fumarate
   Fumarate [boundary] <=> Fumarate [cytosol]

104. t_Oxidized glutathione
   Oxidized glutathione [boundary] <=> Oxidized glutathione [cytosol]

105. t_Adenine
   Adenine [boundary] <=> Adenine [cytosol]

106. t_Nicotinamide
   Nicotinamide [boundary] <=> Nicotinamide [cytosol]

107. t_Co2+
   Co2+ [boundary] <=> Co2+ [cytosol]

108. t_D-Glutamate
   D-Glutamate [boundary] <=> D-Glutamate [cytosol]

109. t_Chorismate
   Chorismate [boundary] <=> Chorismate [cytosol]

110. t_Folate
   Folate [boundary] <=> Folate [cytosol]

111. t_N-Acetyl-D-mannosamine
   N-Acetyl-D-mannosamine [boundary] <=> N-Acetyl-D-mannosamine [cytosol]

112. t_Siroheme
   Siroheme [boundary] <=> Siroheme [cytosol]

113. t_Menaquinone 7
   Menaquinone 7 [boundary] <=> Menaquinone 7 [cytosol]

114. NADH dehydrogenase (menaquinone-7 & 4 protons), EC 1.6.5.3
   NADH [cytosol] + 5 H+ [cytosol] + Menaquinone 7 [cytosol] => NAD [cytosol] + mql7 [cytosol] + 4 H+ [extracellularC]

115. NADH dehydrogenase (Menaquinone 7 & 2 protons)
   NADH [cytosol] + 3 H+ [cytosol] + Menaquinone 7 [cytosol] => NAD [cytosol] + mql7 [cytosol] + 2 H+ [extracellularC]

116. t_2-Demethylmenaquinone 8
   2-Demethylmenaquinone 8 [boundary] <=> 2-Demethylmenaquinone 8 [cytosol]

117. NADH dehydrogenase (demethylmenaquinone-8 & 3 protons) (periplasm), EC 1.6.5.3
   NADH [cytosol] + 2-Demethylmenaquinone 8 [cytosol] + H+ [extracellularC] => NAD [cytosol] + 2-Demethylmenaquinol 8 [cytosol]

118. NADH dehydrogenase (demethylmenaquinone-8 & 2.8 protons), EC 1.6.5.3
   NADH [cytosol] + 3.8 H+ [cytosol] + 2-Demethylmenaquinone 8 [cytosol] => NAD [cytosol] + 2-Demethylmenaquinol 8 [cytosol] + 2.8 H+ [extracellularC]

119. t_Menaquinone 8
   Menaquinone 8 [boundary] <=> Menaquinone 8 [cytosol]

120. NADH dehydrogenase (menaquinone-8 & 3 protons) (periplasm), EC 1.6.5.3
   NADH [cytosol] + 4 H+ [cytosol] + Menaquinone 8 [cytosol] => NAD [cytosol] + Menaquinol 8 [cytosol] + 3 H+ [extracellularC]

121. NADH dehydrogenase (menaquinone-8 & 2 protons), EC 1.6.5.3
   NADH [cytosol] + 3 H+ [cytosol] + Menaquinone 8 [cytosol] => NAD [cytosol] + Menaquinol 8 [cytosol] + 2 H+ [extracellularC]

122. t_Ubiquinone-8
   Ubiquinone-8 [boundary] <=> Ubiquinone-8 [cytosol]

123. t_2-Oxobutyrate
   2-Oxobutyrate [boundary] <=> 2-Oxobutyrate [cytosol]

124. t_3MOP
   3MOP [boundary] <=> 3MOP [cytosol]

125. t_Neu5Ac
   Neu5Ac [boundary] <=> Neu5Ac [cytosol]

126. t_Glycerol-3-phosphate
   Glycerol-3-phosphate [boundary] <=> Glycerol-3-phosphate [cytosol]

127. t_H+
   H+ [boundary] <=> H+ [cytosol]

128. t_indol
   indol [boundary] <=> indol [cytosol]

129. t_Nicotinamide ribonucleotide
   Nicotinamide ribonucleotide [boundary] <=> Nicotinamide ribonucleotide [cytosol]

130. t_PAN
   PAN [boundary] <=> PAN [cytosol]

131. t_Pyridoxal phosphate
   Pyridoxal phosphate [boundary] <=> Pyridoxal phosphate [cytosol]

132. t_Zn2+
   Zn2+ [boundary] <=> Zn2+ [cytosol]

133. t_1,2-Diacyl-sn-glycerol dioctadecanoyl
   1,2-Diacyl-sn-glycerol dioctadecanoyl [boundary] <=> 1,2-Diacyl-sn-glycerol dioctadecanoyl [cytosol]

134. t_meso-2,6-Diaminopimelate
   meso-2,6-Diaminopimelate [boundary] <=> meso-2,6-Diaminopimelate [cytosol]

135. t_L-Serine
   L-Serine [boundary] <=> L-Serine [cytosol]

136. t_D-Fructose
   D-Fructose [boundary] <=> D-Fructose [cytosol]

137. t_D-Mannose
   D-Mannose [boundary] <=> D-Mannose [cytosol]

138. t_L-Rhamnose
   L-Rhamnose [boundary] <=> L-Rhamnose [cytosol]

139. t_beta D-Galactose
   beta D-Galactose [boundary] <=> beta D-Galactose [cytosol]

140. t_L-Fucose
   L-Fucose [boundary] <=> L-Fucose [cytosol]

141. t_Arabinan
   Arabinan [boundary] <=> Arabinan [cytosol]

142. t_Starch
   Starch [boundary] <=> Starch [cytosol]

143. t_octanoate
   octanoate [boundary] <=> octanoate [cytosol]

144. t_Melibiose
   Melibiose [boundary] <=> Melibiose [cytosol]

145. t_Amylose
   Amylose [boundary] <=> Amylose [cytosol]

146. t_Raffinose_Melitose
   Melitose [boundary] <=> Melitose [cytosol]

147. t_Isovaleric_acid
   Isovaleric acid [boundary] <=> Isovaleric acid [cytosol]

148. t_H2O2
   H2O2 [boundary] <=> H2O2 [cytosol]

149. NADH dehydrogenase (ubiquinone-8 & 3 protons) (periplasm), EC 1.6.5.3
   NADH [cytosol] + 4 H+ [cytosol] + Ubiquinone-8 [cytosol] => NAD [cytosol] + Ubiquinol-8 [cytosol] + 3 H+ [extracellularC]

150. NADH:ubiquinone oxidoreductase, EC 1.6.5.3, 1.6.99.3
   QH2 [cytosol] => Q [cytosol] + 2 H+ [extracellularC]

151. NADH dehydrogenase (ubiquinone-8 & 4 protons), EC 1.6.5.3
   NADH [cytosol] + 5 H+ [cytosol] + Ubiquinone-8 [cytosol] => NAD [cytosol] + Ubiquinol-8 [cytosol] + 4 H+ [extracellularC]

152. NADH dehydrogenase (methylmenaquinone-7 & 4 protons), EC 1.6.5.3
   NADH [cytosol] + 5 H+ [cytosol] + methylmenaquinone 7 [cytosol] => NAD [cytosol] + methymenaquinol 7 [cytosol] + 4 H+ [extracellularC]

153. NADH dehydrogenase (ubiquinone-8 & 3.5 protons), EC 1.6.5.3
   NADH [cytosol] + 4.5 H+ [cytosol] + Ubiquinone-8 [cytosol] => NAD [cytosol] + Ubiquinol-8 [cytosol] + 3.5 H+ [extracellularC]

154. t_Sulfite
   Sulfite [boundary] <=> Sulfite [cytosol]

Subsystem: Transport